Protoporphyrin-IX biosynthesis in Moraxella bovoculi 237

Class: Porphyrin-containing compound metabolism. Proteins placed by automatic annotation (unreviewed entries).

Sub-pathway: 5-aminolevulinate from L-glutamyl-tRNA(Glu)
Step 1 of 2: glutamyl-tRNA reductase (EC 1.2.1.70). Genes: hemA (MBO_08432, A0A066UAZ7)
  (S)-4-amino-5-oxopentanoate + tRNA(Glu) + NADP(+) = L-glutamyl-tRNA(Glu) + NADPH + H(+) [RHEA:12344]
Step 2 of 2: glutamate-1-semialdehyde 2,1-aminomutase (EC 5.4.3.8). Genes: hemL (MBO_06234, A0A066UGF3)
  (S)-4-amino-5-oxopentanoate = 5-aminolevulinate [RHEA:14265]

Sub-pathway: coproporphyrinogen-III from 5-aminolevulinate
Step 1 of 4: porphobilinogen synthase (EC 4.2.1.24). Genes: MBO_04874 (A0A066UCI8)
  2 5-aminolevulinate = porphobilinogen + 2 H2O + H(+) [RHEA:24064]
Step 2 of 4: hydroxymethylbilane synthase (EC 2.5.1.61). Genes: hemC (MBO_03912, A0A066UDJ9)
  4 porphobilinogen + H2O = hydroxymethylbilane + 4 NH4(+) [RHEA:13185]
Step 4 of 4: uroporphyrinogen decarboxylase (EC 4.1.1.37). Genes: hemE (MBO_00795, A0A066UNE3)
  uroporphyrinogen III + 4 H(+) = coproporphyrinogen III + 4 CO2 [RHEA:19865]

Sub-pathway: protoporphyrinogen-IX from coproporphyrinogen-III (AdoMet route)
Step 1 of 1: coproporphyrinogen dehydrogenase (EC 1.3.98.3). Genes: MBO_08387 (A0A066UFC5)
  coproporphyrinogen III + 2 S-adenosyl-L-methionine = protoporphyrinogen IX + 2 5'-deoxyadenosine + 2 L-methionine + 2 CO2 [RHEA:15425]

Sub-pathway: protoporphyrinogen-IX from coproporphyrinogen-III (O2 route)
Step 1 of 1: coproporphyrinogen oxidase (EC 1.3.3.3). Genes: hemF (MBO_02962, A0A066UDZ3)
  coproporphyrinogen III + O2 + 2 H(+) = protoporphyrinogen IX + 2 CO2 + 2 H2O [RHEA:18257]

Sub-pathway: protoporphyrin-IX from protoporphyrinogen-IX
Step 1 of 1. Genes: MBO_06022 (A0A066UD84)
  protoporphyrinogen IX + 3 A = protoporphyrin IX + 3 AH2 [RHEA:62000]
